Lysine metabolism in Pseudorhodobacter ferrugineus DSM 5888
Subsystem of EMBL GEMs Pseudorhodobacter ferrugineus DSM 5888, a genome-scale metabolic model of Pseudorhodobacter ferrugineus DSM 5888. It holds 16 reactions and 9 genes.
The model file names no subsystems; reactions are grouped by the subsystem or pathway that their identifiers have in BiGG, VMH, KEGG or MetaCyc, so a group may be only a fragment of its pathway.

1. Lysine oxygenase, EC 1.13.12.2
   L-Lysine + O2 => CO2 + H+ + H2O + 5-Aminopentanamide  (cytosol)

2. APENTAMAH, EC 3.5.1.30
   H2O + 5-Aminopentanamide => 5-Aminopentanoate + Ammonia  (cytosol)
   Genes: WP_022703624.1

3. 5-aminopentanoate:2-oxoglutarate aminotransferase, EC 2.6.1.48
   2-Oxoglutarate + 5-Aminopentanoate <=> L-Glutamate + 5-Oxopentanoate  (cytosol)

4. 2 aminoadipate transaminase, EC 2.6.1.39
   L-Glutamate + 2 Oxoadipate <=> 2-Oxoglutarate + L 2 Aminoadipate  (cytosol)

5. D Lysine2 oxoglutarate aminotransferase
   2-Oxoglutarate + D-Lysine <=> D-Glutamate + 6-Amino-2-oxohexanoate  (cytosol)

6. PPD2CSPp spontaneous cyclization reaction
   6-Amino-2-oxohexanoate <=> H2O + Delta1-Piperideine-2-carboxylate  (cytosol)

7. L PipecolateNADP 2 oxidoreductase, EC 1.5.1.21
   H+ + NADPH + Delta1-Piperideine-2-carboxylate => NADP+ + L-Pipecolate  (cytosol)

8. L Pipecolateoxygen 1 6 oxidoreductase, EC 1.5.3.7
   O2 + L-Pipecolate => H+ + Hydrogen peroxide + 2,3,4,5-Tetrahydropyridine-2-carboxylate  (cytosol)
   Genes: WP_022702690.1

9. AAPSAS, EC 1.2.1.31, 1.4.1.18
   H+ + H2O + 2,3,4,5-Tetrahydropyridine-2-carboxylate <=> L 2 Aminoadipate 6 semialdehyde  (cytosol)

10. L-aminoadipate-semialdehyde dehydrogenase (NADH), EC 1.2.1.31
   H2O + NAD+ + L 2 Aminoadipate 6 semialdehyde => 2 H+ + NADH + L 2 Aminoadipate  (cytosol)

11. Glutarate-semialdehyde:NAD+ oxidoreductase, EC 1.2.1.20
   H2O + NAD+ + 5-Oxopentanoate => 2 H+ + NADH + Glutarate  (cytosol)
   Genes: WP_022704030.1 or WP_028914118.1 or WP_033419429.1

12. Glutaryl-CoA synthetase, EC 6.2.1.6
   ATP + CoA + Glutarate => ADP + Phosphate + Glutaryl-CoA  (cytosol)
   Genes: WP_022702490.1

13. Glutaryl-CoA dehydrogenase (citosol), EC 1.3.99.7
   FAD + H+ + Glutaryl-CoA => Crotonoyl-CoA + CO2 + FADH2  (cytosol)
   Genes: WP_022704152.1

14. Lysine racemase, EC 5.1.1.9
   L-Lysine <=> D-Lysine  (cytosol)

15. 2 Oxoadipatelipoamde 2 oxidoreductase decarboxylating and acceptor succinylating, EC 1.2.4.2
   H+ + 2 Oxoadipate + Lipoamide => CO2 + S-Glutaryldihydrolipoamide  (cytosol)
   Genes: WP_022702493.1

16. Glutaryl CoAdihydrolipoamide S succinyltransferase, EC 2.3.1.61
   CoA + S-Glutaryldihydrolipoamide => Dihydrolipoamide + Glutaryl-CoA  (cytosol)
   Genes: WP_022702492.1

Genes: WP_022703624.1, WP_022702490.1, WP_022702492.1, WP_022704152.1, WP_022702690.1, WP_022702493.1, WP_022704030.1, WP_028914118.1, WP_033419429.1